Folate biosynthesis in Lactobacillus kimbladii
Subsystem of Lactobacillus kimbladii strain Hma2 (Tjmoutinho/Lactobacillus), a genome-scale metabolic model of Lactobacillus kimbladii. It holds 6 reactions and 2 genes.
The model file names no subsystems; reactions are grouped by the subsystem or pathway that their identifiers have in BiGG, VMH, KEGG or MetaCyc, so a group may be only a fragment of its pathway.

- H2O + GTP => Formamidopyrimidine nucleoside triphosphate in the cytosol. GTP 8,9-hydrolase (EC 3.5.4.16), encoded by 1218506_._3_._peg_._1953.
- H2O + Formamidopyrimidine nucleoside triphosphate <=> Formate + H+ + 2,5-Diaminopyrimidine nucleoside triphosphate in the cytosol. formamidopyrimidine nucleoside triphosphate amidohydrolase (EC 3.5.4.16), encoded by 1218506_._3_._peg_._1953.
- 2,5-Diaminopyrimidine nucleoside triphosphate <=> 2,5-Diamino-6-(5'-triphosphoryl-3',4'-trihydroxy-2'-oxopentyl)- amino-4-oxopyrimidine in the cytosol. 2,5-Diaminopyrimidine nucleoside triphosphate mutase (EC 3.5.4.16), encoded by 1218506_._3_._peg_._1953.
- 2,5-Diamino-6-(5'-triphosphoryl-3',4'-trihydroxy-2'-oxopentyl)- amino-4-oxopyrimidine => H2O + 7,8-Dihydroneopterin 3'-triphosphate in the cytosol. 2-Amino-4-hydroxy-6-(erythro-1,2,3-trihydroxypropyl) dihydropteridine triphosphate hydrolase (EC 3.5.4.16), encoded by 1218506_._3_._peg_._1953.
- ATP + L-Glutamate + Dihydropteroate => ADP + Phosphate + H+ + Dihydrofolate in the cytosol. 7,8-dihydropteroate:L-glutamate ligase (ADP-forming) (EC 6.3.2.12, 6.3.2.17), encoded by 1218506_._3_._peg_._905 and 1218506_._3_._peg_._905.
- ATP + L-Glutamate + Tetrahydrofolate => ADP + Phosphate + H+ + THF-L-glutamate in the cytosol. Tetrahydrofolate:L-glutamate gamma-ligase (ADP-forming) (EC 6.3.2.17), encoded by 1218506_._3_._peg_._905 and 1218506_._3_._peg_._905.

Genes: 1218506_._3_._peg_._1953, 1218506_._3_._peg_._905